Vitamin B6 metabolism - Akkermansia massiliensis
KEGG pathway amak00750
Organism: Akkermansia massiliensis (Prokaryotes > Bacteria > Verrucomicrobiota > Akkermansia)
The steps and any description are KEGG's general ones. This genome's genes are matched to them by orthology.
Class: Metabolism > Metabolism of cofactors and vitamins

Reactions
3-Amino-2-oxopropyl phosphate => Pyridoxine phosphate. 3-Amino-2-oxopropyl phosphate + 1-Deoxy-D-xylulose 5-phosphate <=> Pyridoxine phosphate + Orthophosphate + 2 H2O (R05838, EC 2.6.99.2). Catalysed by pyridoxine 5-phosphate synthase: J5W79_03835.
Pyridoxine phosphate => Pyridoxal phosphate. Pyridoxine phosphate + Oxygen <=> Hydrogen peroxide + Pyridoxal phosphate (R00278, EC 1.4.3.5). Catalysed by pyridoxamine 5'-phosphate oxidase: pdxH (J5W79_03470).
Pyridoxine <=> Pyridoxal. Pyridoxine + Oxygen <=> Pyridoxal + Hydrogen peroxide (R01711, EC 1.4.3.5). Catalysed by pyridoxamine 5'-phosphate oxidase: pdxH.
Pyridoxamine phosphate => Pyridoxal phosphate. Pyridoxamine phosphate + H2O + Oxygen <=> Pyridoxal phosphate + Ammonia + Hydrogen peroxide (R00277, EC 1.4.3.5). Catalysed by pyridoxamine 5'-phosphate oxidase: pdxH.
Pyridoxamine <=> Pyridoxal. Pyridoxamine + H2O + Oxygen <=> Pyridoxal + Ammonia + Hydrogen peroxide (R01710, EC 1.4.3.5). Catalysed by pyridoxamine 5'-phosphate oxidase: pdxH.
